EMBL GEMs Nitrosomonas halophila Nm1: Pyrimidine catabolism
Organism: Nitrosomonas halophila Nm1
3 reactions and 2 genes.
The model file names no subsystems; reactions are grouped by the subsystem or pathway that their identifiers have in BiGG, VMH, KEGG or MetaCyc, so a group may be only a fragment of its pathway.

- 5,6-dihydrouracil + H2O → H+ + N-Carbamoyl-beta-alanine in the cytosol. Dihydropyrimidinase (5,6-dihydrouracil) (EC 3.5.2.2), no gene assigned.
- 2 H+ + H2O + N-Carbamoyl-beta-alanine → Beta-Alanine + CO2 + Ammonium in the cytosol. B-ureidopropionase (EC 3.5.1.6), encoded by WP_090411598.1.
- 5,6-dihydrouracil + NADP+ ⇌ H+ + NADPH + Uracil in the cytosol. Dihydrouracil dehydrogenase (NADP) (EC 1.3.1.2), encoded by WP_090411746.1.